Purine nucleoside salvage in Geodermatophilus telluris

Class: Purine metabolism. Proteins placed by automatic annotation (unreviewed entries).

Member: purine-nucleoside phosphorylase (EC 2.4.2.1). Genes: SAMN05660690_0433 (A0A1G6IL54)
  a purine 2'-deoxy-D-ribonucleoside + phosphate = a purine nucleobase + 2-deoxy-alpha-D-ribose 1-phosphate [RHEA:36431]
